Integrated stress response (ISR) signaling pathway - Limosilactobacillus oris
KEGG pathway lor04156
Organism: Limosilactobacillus oris (Prokaryotes > Bacteria > Bacilli > Limosilactobacillus)
Projected from a reference pathway through KEGG orthologs, so not all of it need apply to this organism.
Class: Cellular Processes > Cell growth and death

Genes:
AYI71_03620: tRNA-Met [K14230]
AYI71_03655: tRNA-Met [K14230]
AYI71_03665: tRNA-Met [K14230]
AYI71_03670: tRNA-Met [K14230]
AYI71_06180: tRNA-Met [K14230]
AYI71_06215: tRNA-Met [K14230]
AYI71_06225: tRNA-Met [K14230]
AYI71_06230: tRNA-Met [K14230]
dnaK (AYI71_15040): molecular chaperone DnaK [K04043]
groEL (AYI71_04320): molecular chaperone GroEL [K04077; EC 5.6.1.7]
groEL (AYI71_07605): molecular chaperone GroEL [K04077; EC 5.6.1.7]
